Prephenate biosynthesis in Amycolatopsis vastitatis

Class: Metabolic intermediate biosynthesis. Proteins placed by automatic annotation (unreviewed entries).

Sub-pathway: prephenate from chorismate
Step 1 of 1: chorismate mutase (EC 5.4.99.5). Genes: CF165_17385 (A0A229T7I5)
  chorismate = prephenate [RHEA:13897]
